A KEGG organism pathway
Organism: Novosphingobium rhizosphaerae (Prokaryotes > Bacteria > Alphaproteobacteria > Novosphingobium)
Genes are placed on KEGG's reference pathway by orthology. The organism may not use every step.
Only part of this genome's gene assignments is listed here.

Reactions:
* 2-C-Methyl-D-erythritol 2,4-cyclodiphosphate => 1-Hydroxy-2-methyl-2-butenyl 4-diphosphate. 2-C-Methyl-D-erythritol 2,4-cyclodiphosphate + 2 Reduced ferredoxin <=> 1-Hydroxy-2-methyl-2-butenyl 4-diphosphate + H2O + 2 Oxidized ferredoxin (R08689, EC 1.17.7.1). Catalysed by (E)-4-hydroxy-3-methylbut-2-enyl-diphosphate synthase: ispG (R9J51_07590).
* 2-C-Methyl-D-erythritol 2,4-cyclodiphosphate => 1-Hydroxy-2-methyl-2-butenyl 4-diphosphate. 1-Hydroxy-2-methyl-2-butenyl 4-diphosphate + H2O + Oxidized flavodoxin <=> 2-C-Methyl-D-erythritol 2,4-cyclodiphosphate + Reduced flavodoxin (R10859, EC 1.17.7.3). Catalysed by (E)-4-hydroxy-3-methylbut-2-enyl-diphosphate synthase: ispG.

Name of this pathway: Terpenoid backbone biosynthesis - Novosphingobium rhizosphaerae
KEGG pathway nrz00900
Class: Metabolism > Metabolism of terpenoids and polyketides
